A KEGG organism pathway
Organism: Breviolum minutum Mf 1.05b.01 (Symbiodinium minutum Mf 1.05b.01) (Eukaryotes > Eukaryota > Sar > Alveolata)
Projected from a reference pathway through KEGG orthologs, so not all of it need apply to this organism.

Reaction sequence 1 (genes listed for only part of it):
(1) CO2 + D-Ribulose 1,5-bisphosphate => 3-Phospho-D-glycerate. Reaction R00024. No gene is listed for this step.
(2) 3-Phospho-D-glycerate => 3-Phospho-D-glyceroyl phosphate. ATP + 3-Phospho-D-glycerate <=> ADP + 3-Phospho-D-glyceroyl phosphate (R01512, EC 2.7.2.3). Catalysed by phosphoglycerate kinase: symbB.v1.2.001817.t1 (v1.2.001817.t1), symbB.v1.2.001818.t1 (v1.2.001818.t1), symbB.v1.2.013424.t1 (v1.2.013424.t1), symbB.v1.2.017107.t1 (v1.2.017107.t1), symbB.v1.2.017366.t1 (v1.2.017366.t1), symbB.v1.2.014029.t1 (v1.2.014029.t1), symbB.v1.2.019801.t1 (v1.2.019801.t1).
(3) 3-Phospho-D-glyceroyl phosphate => D-Glyceraldehyde 3-phosphate. D-Glyceraldehyde 3-phosphate + Orthophosphate + NAD+ <=> 3-Phospho-D-glyceroyl phosphate + NADH + H+ (R01061, EC 1.2.1.12). Catalysed by glyceraldehyde 3-phosphate dehydrogenase (phosphorylating): symbB.v1.2.032427.t1 (v1.2.032427.t1), symbB.v1.2.032428.t1 (v1.2.032428.t1), symbB.v1.2.032429.t1 (v1.2.032429.t1), symbB.v1.2.032430.t1 (v1.2.032430.t1), symbB.v1.2.032431.t1 (v1.2.032431.t1), symbB.v1.2.033928.t1 (v1.2.033928.t1), symbB.v1.2.005898.t1 (v1.2.005898.t1), symbB.v1.2.010941.t1 (v1.2.010941.t1), symbB.v1.2.017605.t1 (v1.2.017605.t1), symbB.v1.2.017606.t1 (v1.2.017606.t1), symbB.v1.2.014732.t1 (v1.2.014732.t1), symbB.v1.2.014733.t1 (v1.2.014733.t1), symbB.v1.2.014736.t1 (v1.2.014736.t1), symbB.v1.2.014737.t1 (v1.2.014737.t1).
(4) D-Glyceraldehyde 3-phosphate <=> Glycerone phosphate (R01015, EC 5.3.1.1). Catalysed by triosephosphate isomerase (TIM): symbB.v1.2.027513.t1 (v1.2.027513.t1), symbB.v1.2.010986.t1 (v1.2.010986.t1), symbB.v1.2.016364.t1 (v1.2.016364.t1).
(5) D-Glyceraldehyde 3-phosphate + Glycerone phosphate => D-Fructose 1,6-bisphosphate. D-Fructose 1,6-bisphosphate <=> Glycerone phosphate + D-Glyceraldehyde 3-phosphate (R01068, EC 4.1.2.13). Catalysed by fructose-bisphosphate aldolase, class I: symbB.v1.2.028484.t1 (v1.2.028484.t1), symbB.v1.2.028485.t1 (v1.2.028485.t1), symbB.v1.2.028485.t2 (v1.2.028485.t2), symbB.v1.2.030990.t1 (v1.2.030990.t1), symbB.v1.2.002934.t1 (v1.2.002934.t1); fructose-bisphosphate aldolase, class II: symbB.v1.2.025784.t1 (v1.2.025784.t1), symbB.v1.2.025786.t1 (v1.2.025786.t1), symbB.v1.2.006268.t1 (v1.2.006268.t1), symbB.v1.2.011223.t1 (v1.2.011223.t1), symbB.v1.2.017910.t1 (v1.2.017910.t1), symbB.v1.2.009645.t1 (v1.2.009645.t1), symbB.v1.2.009646.t1 (v1.2.009646.t1), symbB.v1.2.000473.t1 (v1.2.000473.t1).
(6) D-Fructose 1,6-bisphosphate => D-Fructose 6-phosphate. D-Fructose 1,6-bisphosphate + H2O <=> D-Fructose 6-phosphate + Orthophosphate (R00762, EC 3.1.3.11). Catalysed by fructose-1,6-bisphosphatase I: symbB.v1.2.024774.t1 (v1.2.024774.t1), symbB.v1.2.024774.t2 (v1.2.024774.t2), symbB.v1.2.004418.t1 (v1.2.004418.t1).
(7) D-Fructose 6-phosphate + D-Glyceraldehyde 3-phosphate <=> D-Erythrose 4-phosphate + D-Xylulose 5-phosphate (R01067, EC 2.2.1.1). Catalysed by transketolase: symbB.v1.2.025849.t1 (v1.2.025849.t1), symbB.v1.2.032068.t1 (v1.2.032068.t1).
(8) D-Erythrose 4-phosphate + Glycerone phosphate => Sedoheptulose 1,7-bisphosphate. Sedoheptulose 1,7-bisphosphate <=> Glycerone phosphate + D-Erythrose 4-phosphate (R01829, EC 4.1.2.13). Catalysed by fructose-bisphosphate aldolase, class I: symbB.v1.2.028484.t1, symbB.v1.2.028485.t1, symbB.v1.2.028485.t2, symbB.v1.2.030990.t1, symbB.v1.2.002934.t1; fructose-bisphosphate aldolase, class II: symbB.v1.2.025784.t1, symbB.v1.2.025786.t1, symbB.v1.2.006268.t1, symbB.v1.2.011223.t1, symbB.v1.2.017910.t1, symbB.v1.2.009645.t1, symbB.v1.2.009646.t1, symbB.v1.2.000473.t1.
(9) From the product of step 7: D-Erythrose 4-phosphate + D-Fructose 6-phosphate => Sedoheptulose 7-phosphate + D-Glyceraldehyde 3-phosphate. Sedoheptulose 7-phosphate + D-Glyceraldehyde 3-phosphate <=> D-Erythrose 4-phosphate + D-Fructose 6-phosphate (R08575, EC 2.2.1.2). Catalysed by transaldolase: symbB.v1.2.001275.t1 (v1.2.001275.t1), symbB.v1.2.027083.t1 (v1.2.027083.t1), symbB.v1.2.027083.t2 (v1.2.027083.t2).
(10) From the product of step 8: Sedoheptulose 1,7-bisphosphate => Sedoheptulose 7-phosphate. Sedoheptulose 1,7-bisphosphate + H2O <=> Sedoheptulose 7-phosphate + Orthophosphate (R01845, EC 3.1.3.37). Catalysed by sedoheptulose-bisphosphatase: symbB.v1.2.025331.t1 (v1.2.025331.t1).
(11) Sedoheptulose 7-phosphate + D-Glyceraldehyde 3-phosphate <=> D-Ribose 5-phosphate + D-Xylulose 5-phosphate (R01641, EC 2.2.1.1). Catalysed by transketolase: symbB.v1.2.025849.t1, symbB.v1.2.032068.t1.
(12) D-Ribose 5-phosphate <=> D-Ribulose 5-phosphate (R01056, EC 5.3.1.6). Catalysed by ribose 5-phosphate isomerase A: symbB.v1.2.015857.t2 (v1.2.015857.t2), symbB.v1.2.015860.t1 (v1.2.015860.t1), symbB.v1.2.019149.t1 (v1.2.019149.t1).
(13) From the product of step 11: D-Xylulose 5-phosphate => D-Ribulose 5-phosphate. D-Ribulose 5-phosphate <=> D-Xylulose 5-phosphate (R01529, EC 5.1.3.1). Catalysed by ribulose-phosphate 3-epimerase: symbB.v1.2.041052.t1 (v1.2.041052.t1), symbB.v1.2.004558.t1 (v1.2.004558.t1).
(14) D-Ribulose 5-phosphate => D-Ribulose 1,5-bisphosphate. ATP + D-Ribulose 5-phosphate <=> ADP + D-Ribulose 1,5-bisphosphate (R01523, EC 2.7.1.19). Catalysed by phosphoribulokinase: symbB.v1.2.005620.t1 (v1.2.005620.t1), symbB.v1.2.005668.t1 (v1.2.005668.t1).

Further reactions:
* Oxaloacetate => (S)-Malate. (S)-Malate + NAD+ <=> Oxaloacetate + NADH + H+ (R00342, EC 1.1.1.37). Catalysed by malate dehydrogenase: symbB.v1.2.023331.t1 (v1.2.023331.t1), symbB.v1.2.028119.t1 (v1.2.028119.t1), symbB.v1.2.023511.t1 (v1.2.023511.t1), symbB.v1.2.017877.t2 (v1.2.017877.t2), symbB.v1.2.016412.t1 (v1.2.016412.t1).
* Pyruvate <=> L-Alanine. L-Alanine + 2-Oxoglutarate <=> Pyruvate + L-Glutamate (R00258, EC 2.6.1.2). Catalysed by alanine transaminase: symbB.v1.2.010609.t1 (v1.2.010609.t1), symbB.v1.2.011053.t1 (v1.2.011053.t1), symbB.v1.2.011053.t2 (v1.2.011053.t2), symbB.v1.2.011053.t3 (v1.2.011053.t3), symbB.v1.2.014760.t1 (v1.2.014760.t1).
* Oxaloacetate => Phosphoenolpyruvate. ATP + Oxaloacetate <=> ADP + Phosphoenolpyruvate + CO2 (R00341, EC 4.1.1.49). Catalysed by phosphoenolpyruvate carboxykinase (ATP): symbB.v1.2.041344.t1 (v1.2.041344.t1), symbB.v1.2.015955.t1 (v1.2.015955.t1), symbB.v1.2.008779.t1 (v1.2.008779.t1).
* (S)-Malate <=> Pyruvate + CO2. (S)-Malate + NADP+ <=> Pyruvate + CO2 + NADPH + H+ (R00216, EC 1.1.1.40). Catalysed by malate dehydrogenase (oxaloacetate-decarboxylating)(NADP+): symbB.v1.2.024660.t1 (v1.2.024660.t1), symbB.v1.2.008136.t1 (v1.2.008136.t1), symbB.v1.2.008167.t1 (v1.2.008167.t1).

The pathway described above: Carbon fixation in photosynthetic organisms - Breviolum minutum Mf 1.05b.01 (Symbiodinium minutum Mf 1.05b.01)
KEGG pathway smin00710
Class: Metabolism > Energy metabolism
